Pentose phosphate pathway in Mycobacteroides abscessus ATCC 19977

Class: Carbohydrate degradation. Proteins placed by automatic annotation (unreviewed entries).

Sub-pathway: D-glyceraldehyde 3-phosphate and beta-D-fructose 6-phosphate from D-ribose 5-phosphate and D-xylulose 5-phosphate (non-oxidative stage)
Step 2 of 3: transaldolase (EC 2.2.1.2). Genes: tal (MAB_2760, B1MC68)
  D-sedoheptulose 7-phosphate + D-glyceraldehyde 3-phosphate = D-erythrose 4-phosphate + beta-D-fructose 6-phosphate [RHEA:17053]

Sub-pathway: D-ribulose 5-phosphate from D-glucose 6-phosphate (oxidative stage)
Step 1 of 3: glucose-6-phosphate dehydrogenase (NADP(+)) (EC 1.1.1.49); glucose-6-phosphate dehydrogenase [NAD(P)(+)] (EC 1.1.1.363). Genes: zwf (MAB_2761, B1MC69)
  D-glucose 6-phosphate + NADP(+) = 6-phospho-D-glucono-1,5-lactone + NADPH + H(+) [RHEA:15841]
Step 2 of 3: 6-phosphogluconolactonase (EC 3.1.1.31). Genes: pgl (MAB_2763, B1MC71)
  6-phospho-D-glucono-1,5-lactone + H2O = 6-phospho-D-gluconate + H(+) [RHEA:12556]
Step 3 of 3: phosphogluconate dehydrogenase (NADP(+)-dependent, decarboxylating) (EC 1.1.1.44). Genes: MAB_2413c (B1MB73)
  6-phospho-D-gluconate + NADP(+) = D-ribulose 5-phosphate + CO2 + NADPH [RHEA:10116]
